Selenocysteinyl-tRNA(Sec) biosynthesis in Paraburkholderia bannensis

Class: Aminoacyl-tRNA biosynthesis. Proteins placed by automatic annotation (unreviewed entries).

Sub-pathway: L-seryl-tRNA(Sec) from L-serine and tRNA(Sec)
Step 1 of 1: serine--tRNA ligase (EC 6.1.1.11). Genes: serS (F4827_000279, A0A7W9TU71)
  tRNA(Sec) + L-serine + ATP = L-seryl-tRNA(Sec) + AMP + diphosphate + H(+) [RHEA:42580]
  tRNA(Ser) + L-serine + ATP = L-seryl-tRNA(Ser) + AMP + diphosphate + H(+) [RHEA:12292]

Sub-pathway: selenocysteinyl-tRNA(Sec) from L-seryl-tRNA(Sec) (bacterial route)
Step 1 of 1: L-seryl-tRNA(Sec) selenium transferase (EC 2.9.1.1). Genes: selA (F4827_005396, A0A7W9U1X8)
  L-seryl-tRNA(Sec) + selenophosphate + H(+) = L-selenocysteinyl-tRNA(Sec) + phosphate [RHEA:22728]
